MapMan bin: RNA biosynthesis > RNA polymerase II-dependent transcription > transcription co-activation > MEDIATOR complex
Species: Medicago truncatula
Database: MapMan bin assignment (PLAZA 5.0)
Identifier: 15.3.4.4
Parent bin: RNA biosynthesis > RNA polymerase II-dependent transcription > transcription co-activation
Child terms with annotated genes: RNA biosynthesis > RNA polymerase II-dependent transcription > transcription co-activation > MEDIATOR complex > head module (20); RNA biosynthesis > RNA polymerase II-dependent transcription > transcription co-activation > MEDIATOR complex > middle module (9); RNA biosynthesis > RNA polymerase II-dependent transcription > transcription co-activation > MEDIATOR complex > tail module (29); RNA biosynthesis > RNA polymerase II-dependent transcription > transcription co-activation > MEDIATOR complex > regulatory kinase module (5); RNA biosynthesis > RNA polymerase II-dependent transcription > transcription co-activation > MEDIATOR complex > other components (8)

RNA biosynthesis > RNA polymerase II-dependent transcription > transcription co-activation > MEDIATOR complex > head module (20):
Medtr7g070643, Medtr4g125510, Medtr5g044730, Medtr2g019510, Medtr8g092180, Medtr3g099130, Medtr4g114100, Medtr8g028015, Medtr8g106470, Medtr8g023580, Medtr2g006730, Medtr8g079890, Medtr2g064000, Medtr0361s0030, Medtr1g023330, Medtr8g015230, Medtr2g438770, Medtr2g062860, Medtr2g063927, Medtr5g013930

RNA biosynthesis > RNA polymerase II-dependent transcription > transcription co-activation > MEDIATOR complex > middle module (9):
- Medtr2g094720
- Medtr8g017180
- Medtr7g037020
- Medtr8g075790
- Medtr1g107580
- Medtr6g471120
- Medtr6g089780
- Medtr1g102540
- Medtr8g085570

RNA biosynthesis > RNA polymerase II-dependent transcription > transcription co-activation > MEDIATOR complex > tail module (29):
- Medtr3g033580
- Medtr3g116260
- Medtr1g031910
- Medtr8g043680
- Medtr2g021400
- Medtr7g074290
- Medtr2g013160
- Medtr2g104450
- Medtr2g105810
- Medtr3g116310
- Medtr2g104400
- Medtr7g115190
- Medtr8g042950
- Medtr4g094745
- Medtr2g104430
- Medtr8g042960
- Medtr2g021470
- Medtr7g056330
- Medtr7g106200
- Medtr8g069995
- Medtr2g013190
- Medtr8g043880
- Medtr7g094550
- Medtr8g042930
- Medtr1g087060
- Medtr8g461290
- Medtr4g088965
- Medtr4g009740
- Medtr2g013180

RNA biosynthesis > RNA polymerase II-dependent transcription > transcription co-activation > MEDIATOR complex > regulatory kinase module (5):
Medtr8g030800 Medtr7g077700 Medtr3g083500 Medtr7g055650 Medtr3g096960

RNA biosynthesis > RNA polymerase II-dependent transcription > transcription co-activation > MEDIATOR complex > other components (8):
- Medtr1g013000
- Medtr5g026590
- Medtr5g054680
- Medtr5g054690
- Medtr6g085080
- Medtr6g085100
- Medtr7g077950
- Medtr7g089140
